Glutathione biosynthesis in Periconia macrospinosa

Class: Sulfur metabolism. Proteins placed by automatic annotation (unreviewed entries).

Sub-pathway: glutathione from L-cysteine and L-glutamate
Step 1 of 2: glutamate--cysteine ligase (EC 6.3.2.2). Genes: DM02DRAFT_110628 (A0A2V1E554)
  L-cysteine + L-glutamate + ATP = gamma-L-glutamyl-L-cysteine + ADP + phosphate + H(+) [RHEA:13285]
Step 2 of 2: glutathione synthase (EC 6.3.2.3). Genes: DM02DRAFT_608711 (A0A2V1EBX1)
  gamma-L-glutamyl-L-cysteine + glycine + ATP = glutathione + ADP + phosphate + H(+) [RHEA:13557]

Not placed at a step:
Other members. Genes: DM02DRAFT_110019 (A0A2V1E430)
